TCA cycle VIII (Chlamydia) in Schizocladia ischiensis
Subsystem of phaeogem Schizocladia ischiensis, a genome-scale metabolic model of Schizocladia ischiensis. It holds 6 reactions and 29 genes.

- 2-oxoglutarate + CoA + NAD+ -> succinyl-CoA + CO2 + NADH in the cytosol. 2-oxoglutarate dehydrogenase complex, encoded by (S_ischiensis_contig6_16281_1) or (S_ischiensis_contig32_10124_1) or (S_ischiensis_contig6_16282_1).
- succinate + CoA + ATP <-> succinyl-CoA + ADP + phosphate in the cytosol. Succinate:CoA ligase (ADP-forming), encoded by (S_ischiensis_contig69_17811_1) or (S_ischiensis_contig94_21007_1).
- L-aspartate + 2-oxoglutarate <-> oxaloacetate + L-glutamate in the cytosol. L-Aspartate:2-oxoglutarate aminotransferase, encoded by (S_ischiensis_contig39_11679_1) or (S_ischiensis_contig24_7459_1) or (S_ischiensis_contig1_353_1) or (S_ischiensis_contig1_263_1) or (S_ischiensis_contig73_18684_1) or (S_ischiensis_contig55_15483_1) or (S_ischiensis_contig18_4897_1 and S_ischiensis_contig6_16255_1).
- (S)-malate + NAD+ <-> oxaloacetate + NADH + H+ in the cytosol. (S)-malate:NAD+ oxidoreductase, encoded by (S_ischiensis_contig1_869_1) or (S_ischiensis_contig4_12141_1) or (S_ischiensis_contig21_6464_1) or (S_ischiensis_contig49_13976_1) or (S_ischiensis_contig38_11548_1) or (S_ischiensis_contig21_6464_1 and S_ischiensis_contig1_869_1) or (S_ischiensis_contig4_12033_1).
- (S)-malate <-> fumarate + H2O in the cytosol. (S)-Malate hydro-lyase, encoded by (S_ischiensis_contig25_7756_1) or (S_ischiensis_contig33_10501_1) or (S_ischiensis_contig36_11040_1) or (S_ischiensis_contig46_13379_1) or (S_ischiensis_contig36_11042_1).
- an electron-transfer quinone + succinate <-> an electron-transfer quinol + fumarate in the cytosol. RXN-14971, encoded by (S_ischiensis_contig14_3239_1) or (S_ischiensis_contig7_18152_1) or (S_ischiensis_contig9_20387_1) or (S_ischiensis_contig6_16532_1) or (S_ischiensis_contig30_9719_1).